MapMan bin: Vesicle trafficking > post-Golgi trafficking > vesicle tethering > RAB-GTPase membrane association > RAB-GTPase GDP-dissociation inhibitor (RAB-GDI)
Species: Lolium perenne
Database: MapMan bin assignment (PLAZA 5.0)
Identifier: 22.3.4.4.2
Parent bin: Vesicle trafficking > post-Golgi trafficking > vesicle tethering > RAB-GTPase membrane association

Genes assigned to this bin (4):
- V3.Lp_chr4_0G19144
- V3.Lp_chr2_0G9700
- V3.Lp_chr1_0G12460
- V3.Lp_chr1_0G12462
